Ubiquinone and other terpenoid-quinone biosynthesis - Acinetobacter variabilis
KEGG pathway avb00130
Organism: Acinetobacter variabilis (Prokaryotes > Bacteria > other Gammaproteobacteria > Acinetobacter)
The steps and any description are KEGG's general ones. This genome's genes are matched to them by orthology.
Class: Metabolism > Metabolism of cofactors and vitamins

Ubiquinone biosynthesis, prokaryotes, chorismate (+ polyprenyl-PP) => ubiquinol (module M00117, partly present):
Step 1: Chorismate <=> 4-Hydroxybenzoate. 4-Hydroxybenzoate + Pyruvate <=> Chorismate (R01302, EC 4.1.3.40). Catalysed by chorismate lyase: ubiC (RYU24_20640).
Step 2: 4-Hydroxybenzoate + all-trans-Polyprenyl diphosphate => 4-Hydroxy-3-polyprenylbenzoate. all-trans-Polyprenyl diphosphate + 4-Hydroxybenzoate <=> 4-Hydroxy-3-polyprenylbenzoate + Diphosphate (R05000, EC 2.5.1.39). Catalysed by 4-hydroxybenzoate polyprenyltransferase: ubiA (RYU24_20630).
Step 3: 4-Hydroxy-3-polyprenylbenzoate => 2-Polyprenylphenol. Reaction R04985. No gene is listed for this step.
Step 4: 2-Polyprenylphenol => 2-Polyprenyl-6-hydroxyphenol. 2-Polyprenylphenol + NADPH + H+ + Oxygen <=> 2-Polyprenyl-6-hydroxyphenol + NADP+ + H2O (R08768, EC 1.14.13.240). Catalysed by 2-polyprenylphenol 6-hydroxylase: ubiF (RYU24_21270).
Step 5: 2-Polyprenyl-6-hydroxyphenol => 2-Polyprenyl-6-methoxyphenol. 2-Polyprenyl-6-hydroxyphenol + S-Adenosyl-L-methionine <=> 2-Polyprenyl-6-methoxyphenol + S-Adenosyl-L-homocysteine (R08769, EC 2.1.1.222). Catalysed by 2-polyprenyl-6-hydroxyphenyl methylase / 3-demethylubiquinone-9 3-methyltransferase: ubiG (RYU24_29750).
Step 6: 2-Polyprenyl-6-methoxyphenol => 2-Methoxy-6-all-trans-polyprenyl-1,4-benzoquinol. 2-Polyprenyl-6-methoxyphenol + Oxygen <=> 2-Methoxy-6-all-trans-polyprenyl-1,4-benzoquinol + H2O (R12658, EC 1.14.13.-). Catalysed by 2-octaprenyl-6-methoxyphenol hydroxylase: ubiH (RYU24_21280).
Step 7: 2-Methoxy-6-all-trans-polyprenyl-1,4-benzoquinol => 5-Methoxy-2-methyl-3-(all-trans-polyprenyl)benzene-1,4-diol. S-Adenosyl-L-methionine + 2-Methoxy-6-all-trans-polyprenyl-1,4-benzoquinol <=> S-Adenosyl-L-homocysteine + 5-Methoxy-2-methyl-3-(all-trans-polyprenyl)benzene-1,4-diol (R09737, EC 2.1.1.201). Catalysed by demethylmenaquinone methyltransferase / 2-methoxy-6-polyprenyl-1,4-benzoquinol methylase: ubiE (RYU24_27740).
Step 8: 5-Methoxy-2-methyl-3-(all-trans-polyprenyl)benzene-1,4-diol => 3-Demethylubiquinol. 5-Methoxy-2-methyl-3-(all-trans-polyprenyl)benzene-1,4-diol + Reduced acceptor + Oxygen <=> 3-Demethylubiquinol + Acceptor + H2O (R12067, EC 1.14.99.60). Catalysed by 3-demethoxyubiquinol 3-hydroxylase: coq7 (RYU24_13360).
Step 9: 3-Demethylubiquinol => Ubiquinol. S-Adenosyl-L-methionine + 3-Demethylubiquinol <=> S-Adenosyl-L-homocysteine + Ubiquinol (R12657, EC 2.1.1.64). Catalysed by 2-polyprenyl-6-hydroxyphenyl methylase / 3-demethylubiquinone-9 3-methyltransferase: ubiG.

Further reactions:
Demethylmenaquinol => Menaquinol. Demethylmenaquinol + S-Adenosyl-L-methionine <=> Menaquinol + S-Adenosyl-L-homocysteine (R09736, EC 2.1.1.163). Catalysed by demethylmenaquinone methyltransferase / 2-methoxy-6-polyprenyl-1,4-benzoquinol methylase: ubiE.
Phylloquinone => Phylloquinol. Phylloquinone + NADH + H+ <=> Phylloquinol + NAD+ (R03816, EC 1.6.5.2). Catalysed by NAD(P)H dehydrogenase (quinone): RYU24_04960, wrbA (RYU24_08730).
Links 2-Polyprenyl-3-methyl-6-methoxy-1,4-benzoquinone and 2-Polyprenyl-3-methyl-5-hydroxy-6-methoxy-1,4-benzoquinone. 2-Polyprenyl-3-methyl-6-methoxy-1,4-benzoquinone + Reduced acceptor + Oxygen <=> 2-Polyprenyl-3-methyl-5-hydroxy-6-methoxy-1,4-benzoquinone + Acceptor + H2O (R08775, EC 1.14.13.-). Catalysed by 3-demethoxyubiquinol 3-hydroxylase: coq7.
Menaquinone => Menaquinol. Menaquinone + H+ + NADH <=> Menaquinol + NAD+ (R02964, EC 1.6.5.2). Catalysed by NAD(P)H dehydrogenase (quinone): RYU24_04960, wrbA.
3-(4-Hydroxyphenyl)pyruvate => Homogentisate. 3-(4-Hydroxyphenyl)pyruvate + Oxygen <=> Homogentisate + CO2 (R02521, EC 1.13.11.27). Catalysed by 4-hydroxyphenylpyruvate dioxygenase: hpd (RYU24_23140).
2-Polyprenyl-6-methoxyphenol + Oxygen <=> 2-Polyprenyl-6-methoxy-1,4-benzoquinone + H2O (R08773, EC 1.14.13.-). Catalysed by 2-octaprenyl-6-methoxyphenol hydroxylase: ubiH.
2-Polyprenyl-6-methoxy-1,4-benzoquinone + S-Adenosyl-L-methionine <=> 2-Polyprenyl-3-methyl-6-methoxy-1,4-benzoquinone + S-Adenosyl-L-homocysteine (R08774). Catalysed by demethylmenaquinone methyltransferase / 2-methoxy-6-polyprenyl-1,4-benzoquinol methylase: ubiE.
